EMBL GEMs Hymenobacter aerophilus DSM 13606: Membrane Lipid Metabolism
Organism: Hymenobacter aerophilus DSM 13606
50 reactions and 26 genes.
The model file names no subsystems; reactions are grouped by the subsystem or pathway that their identifiers have in BiGG, VMH, KEGG or MetaCyc, so a group may be only a fragment of its pathway.

- Butanoyl-CoA + FAD ⇌ Crotonoyl-CoA + FADH2 in the cytosol. Acyl-CoA dehydrogenase (butanoyl-CoA) (EC 1.3.99.3), encoded by WP_019948711.1.
- (S)-3-Hydroxybutanoyl-CoA ⇌ Crotonoyl-CoA + H2O in the cytosol. 3-hydroxyacyl-CoA dehydratase (3-hydroxybutanoyl-CoA) (EC 4.2.1.55), encoded by WP_019946295.1 or WP_019947307.1.
- FAD + Hexanoyl-CoA (n-C6:0CoA) ⇌ FADH2 + Trans-Hex-2-enoyl-CoA in the cytosol. Acyl-CoA dehydrogenase (hexanoyl-CoA) (EC 1.3.99.3), encoded by WP_019948711.1.
- (S)-3-Hydroxyhexanoyl-CoA ⇌ H2O + Trans-Hex-2-enoyl-CoA in the cytosol. 3-hydroxyacyl-CoA dehydratase (3-hydroxyhexanoyl-CoA) (EC 4.2.1.74), encoded by WP_019946295.1 or WP_019947307.1.
- FAD + Octanoyl-CoA (n-C8:0CoA) ⇌ FADH2 + Trans-Oct-2-enoyl-CoA in the cytosol. Acyl-CoA dehydrogenase (octanoyl-CoA) (EC 1.3.99.3), encoded by WP_019948711.1.
- (S)-3-Hydroxyoctanoyl-CoA ⇌ H2O + Trans-Oct-2-enoyl-CoA in the cytosol. 3-hydroxyacyl-CoA dehydratase (3-hydroxyoctanoyl-CoA) (EC 4.2.1.74), encoded by WP_019946295.1 or WP_019947307.1.
- Dodecanoyl-CoA (n-C12:0CoA) + FAD → Trans-Dodec-2-enoyl-CoA + FADH2 in the cytosol. Acyl-CoA dehydrogenase (dodecanoyl-CoA) (EC 1.3.99.3), encoded by WP_019948711.1.
- (S)-3-Hydroxydodecanoyl-CoA ⇌ Trans-Dodec-2-enoyl-CoA + H2O in the cytosol. 3-hydroxyacyl-CoA dehydratase (3-hydroxydodecanoyl-CoA) (EC 4.2.1.74), encoded by WP_019946295.1 or WP_019947307.1.
- FAD + Tetradecanoyl-CoA (n-C14:0CoA) ⇌ FADH2 + Trans-Tetradec-2-enoyl-CoA in the cytosol. Acyl-CoA dehydrogenase (tetradecanoyl-CoA) (EC 1.3.99.3), encoded by WP_019948711.1.
- Tetradecenoyl-CoA (n-C14:1CoA) ⇌ Trans-Tetradec-2-enoyl-CoA in the cytosol. 3-cis-2-trans-enoyl-CoA isomerase (EC 5.3.3.8), encoded by WP_019946295.1 or WP_019948086.1.
- (S)-3-Hydroxytetradecanoyl-CoA ⇌ H2O + Trans-Tetradec-2-enoyl-CoA in the cytosol. 3-hydroxyacyl-CoA dehydratase (3-hydroxytetradecanoyl-CoA) (EC 4.2.1.74), encoded by WP_019946295.1 or WP_019947307.1.
- FAD + Palmitoyl-CoA (n-C16:0CoA) ⇌ FADH2 + Trans-Hexadec-2-enoyl-CoA in the cytosol. Acyl-CoA dehydrogenase (hexadecanoyl-CoA) (EC 1.3.99.3), encoded by WP_019948711.1.
- Hexadecenoyl-CoA (n-C16:1CoA) ⇌ Trans-Hexadec-2-enoyl-CoA in the cytosol. 3-cis-2-trans-enoyl-CoA isomerase (EC 5.3.3.8), encoded by WP_019946295.1 or WP_019948086.1.
- (S)-3-Hydroxyhexadecanoyl-CoA ⇌ H2O + Trans-Hexadec-2-enoyl-CoA in the cytosol. 3-hydroxyacyl-CoA dehydratase (3-hydroxyhexadecanoyl-CoA) (EC 4.2.1.74), encoded by WP_019946295.1 or WP_019947307.1.
- FAD + Stearoyl-CoA (n-C18:0CoA) ⇌ FADH2 + Trans-Octadec-2-enoyl-CoA in the cytosol. Acyl-CoA dehydrogenase (octadecanoyl-CoA), encoded by WP_019948711.1.
- Octadecenoyl-CoA (n-C18:1CoA) ⇌ Trans-Octadec-2-enoyl-CoA in the cytosol. 3-cis-2-trans-enoyl-CoA isomerase (EC 5.3.3.8), encoded by WP_019946295.1 or WP_019948086.1.
- (S)-3-Hydroxyoctadecanoyl-CoA ⇌ H2O + Trans-Octadec-2-enoyl-CoA in the cytosol. 3-hydroxyacyl-CoA dehydratase (3-hydroxyoctadecanoyl-CoA) (EC 4.2.1.134), encoded by WP_019946295.1.
- 2 Acetyl-CoA ⇌ Acetoacetyl-CoA + CoA in the cytosol. Acetyl-CoA C-acetyltransferase (EC 2.3.1.9), encoded by WP_019946371.1 or WP_026351419.1.
- Acetoacetyl-CoA + H+ + NADH ⇌ (S)-3-Hydroxybutanoyl-CoA + NAD+ in the cytosol. 3-hydroxyacyl-CoA dehydrogenase (acetoacetyl-CoA) (EC 1.1.1.35), encoded by WP_019946625.1.
- (S)-3-Hydroxybutanoyl-CoA + NAD+ → Acetoacetyl-CoA + H+ + NADH in the cytosol. 3-hydroxyacyl-CoA dehydrogenase (acetoacetyl-CoA) (EC 1.1.1.35), encoded by WP_019948086.1.
- Acetyl-CoA + Butanoyl-CoA ⇌ 3-Oxohexanoyl-CoA + CoA in the cytosol. Acetyl-CoA C-acyltransferase (butanoyl-CoA) (r) (EC 2.3.1.9), encoded by WP_019948448.1.
- 3-Oxohexanoyl-CoA + H+ + NADH ⇌ (S)-3-Hydroxyhexanoyl-CoA + NAD+ in the cytosol. 3-hydroxyacyl-CoA dehydrogenase (3-oxohexanoyl-CoA) (EC 1.1.1.35), encoded by WP_019946625.1 or WP_019948450.1.
- (S)-3-Hydroxyhexanoyl-CoA + NAD+ → 3-Oxohexanoyl-CoA + H+ + NADH in the cytosol. 3-hydroxyacyl-CoA dehydrogenase (3-oxohexanoyl-CoA) (EC 1.1.1.35), encoded by WP_019948086.1.
- Acetyl-CoA + Hexanoyl-CoA (n-C6:0CoA) ⇌ 3-Oxooctanoyl-CoA + CoA in the cytosol. Acetyl-CoA C-acyltransferase (hexanoyl-CoA) (r) (EC 2.3.1.9), encoded by WP_019948448.1.
- 3-Oxooctanoyl-CoA + H+ + NADH ⇌ (S)-3-Hydroxyoctanoyl-CoA + NAD+ in the cytosol. 3-hydroxyacyl-CoA dehydrogenase (3-oxooctanoyl-CoA) (EC 1.1.1.35), encoded by WP_019946625.1 or WP_019948450.1.
- (S)-3-Hydroxyoctanoyl-CoA + NAD+ → 3-Oxooctanoyl-CoA + H+ + NADH in the cytosol. 3-hydroxyacyl-CoA dehydrogenase (3-oxooctanoyl-CoA) (EC 1.1.1.35), encoded by WP_019948086.1.
- Acetyl-CoA + Octanoyl-CoA (n-C8:0CoA) ⇌ 3-Oxodecanoyl-CoA + CoA in the cytosol. Acetyl-CoA C-acyltransferase (octanoyl-CoA) (r) (EC 2.3.1.9), encoded by WP_019948448.1.
- 3-Oxodecanoyl-CoA + H+ + NADH ⇌ (S)-3-Hydroxydecanoyl-CoA + NAD+ in the cytosol. 3-hydroxyacyl-CoA dehydrogenase (3-oxodecanoyl-CoA) (EC 1.1.1.35), encoded by WP_019946625.1 or WP_019948450.1.
- (S)-3-Hydroxydecanoyl-CoA ⇌ Trans-Dec-2-enoyl-CoA + H2O in the cytosol. 3-hydroxyacyl-CoA dehydratase (3-hydroxydecanoyl-CoA) (EC 4.2.1.74), encoded by WP_019946295.1 or WP_019947307.1.
- Decanoyl-CoA (n-C10:0CoA) + FAD ⇌ Trans-Dec-2-enoyl-CoA + FADH2 in the cytosol. Acyl-CoA dehydrogenase (decanoyl-CoA) (EC 1.3.99.3), encoded by WP_019948711.1.
- (S)-3-Hydroxydecanoyl-CoA + NAD+ → 3-Oxodecanoyl-CoA + H+ + NADH in the cytosol. 3-hydroxyacyl-CoA dehydrogenase (3-oxodecanoyl-CoA) (EC 1.1.1.35), encoded by WP_019948086.1.
- 3-Oxododecanoyl-CoA + CoA → Acetyl-CoA + Decanoyl-CoA (n-C10:0CoA) in the cytosol. Acetyl-CoA C-acyltransferase (decanoyl-CoA) (r) (EC 2.3.1.9), no gene assigned.
- Acetyl-CoA + Tetradecanoyl-CoA (n-C14:0CoA) ⇌ 3-Oxohexadecanoyl-CoA + CoA in the cytosol. Acetyl-CoA C-acyltransferase (tetradecanoyl-CoA) (r) (EC 2.3.1.9), encoded by WP_019948448.1.
- 3-Oxohexadecanoyl-CoA + H+ + NADH ⇌ (S)-3-Hydroxyhexadecanoyl-CoA + NAD+ in the cytosol. 3-hydroxyacyl-CoA dehydrogenase (3-oxohexadecanoyl-CoA) (EC 1.1.1.35), encoded by WP_019946625.1 or WP_019948450.1.
- (S)-3-Hydroxyhexadecanoyl-CoA + NAD+ → 3-Oxohexadecanoyl-CoA + H+ + NADH in the cytosol. 3-hydroxyacyl-CoA dehydrogenase (3-oxohexadecanoyl-CoA) (EC 1.1.1.35), encoded by WP_019948086.1.
- Acetyl-CoA + ATP + Bicarbonate → ADP + H+ + Malonyl-CoA + Phosphate in the cytosol. Acetyl-CoA carboxylase (EC 6.4.1.2), encoded by (WP_019946190.1 and WP_019947684.1) or (WP_019947244.1 and WP_019947567.1 and WP_019948101.1 and WP_019948102.1).
- Acyl carrier protein + Malonyl-CoA ⇌ CoA + Malonyl-[acyl-carrier protein] in the cytosol. Malonyl-CoA-ACP transacylase (EC 2.3.1.86), encoded by WP_019947873.1 or (WP_019947873.1 and WP_019948606.1).
- Acetyl-ACP + H+ + Malonyl-[acyl-carrier protein] → Acyl carrier protein + Acetoacetyl-ACP + CO2 in the cytosol. Beta-ketoacyl-ACP synthase (EC 2.3.1.86), encoded by WP_019946461.1 or WP_019948104.1 or WP_026351495.1 or (WP_019947822.1 and WP_026351495.1).
- Acyl carrier protein + Acetyl-CoA ⇌ Acetyl-ACP + CoA in the cytosol. Acetyl-CoA ACP transacylase (EC 2.3.1.86), encoded by WP_019946461.1 or WP_019946619.1 or WP_019947822.1 or WP_019948104.1 or WP_026351495.1 or (WP_019946461.1 and WP_019948606.1) or (WP_019946619.1 and WP_019948606.1).
- Acetyl-CoA + H+ + Malonyl-[acyl-carrier protein] → Acetoacetyl-ACP + CO2 + CoA in the cytosol. Beta-ketoacyl-ACP synthase (2) (EC 2.3.1.180), encoded by WP_019946461.1 or WP_019946619.1 or WP_019948104.1 or WP_026351495.1 or (WP_019947822.1 and WP_026351495.1).
- Dodecanoyl-ACP (n-C12:0ACP) + 2 H+ + Malonyl-[acyl-carrier protein] + NADPH → (R)-3-Hydroxytetradecanoyl-[acyl-carrier protein] + Acyl carrier protein + CO2 + NADP+ in the cytosol. 3-hydroxy-myristoyl-ACP synthesis, encoded by (WP_019947145.1 and WP_026351495.1) or (WP_019947145.1 and WP_019947822.1 and WP_026351495.1) or (WP_019947659.1 and WP_019947822.1 and WP_026351495.1) or (WP_019947822.1 and WP_019948215.1 and WP_026351495.1).
- H+ + Malonyl-[acyl-carrier protein] → Acetyl-ACP + CO2 in the cytosol. Malonyl-ACP decarboxylase (EC 4.1.1.87), encoded by WP_019946461.1 or WP_019948104.1 or WP_026351495.1.
- H2O + 0.02 CDPdiacylglycerol (E coli) → CMP + 2 H+ + 0.02 Phosphatidate (E.coli) in the cytosol. CDP-Diacylglycerol pyrophostatase (Ecoli), no gene assigned.
- CTP + H+ + 0.02 Phosphatidate (E.coli) ⇌ Diphosphate + 0.02 CDPdiacylglycerol (E coli) in the cytosol. CDP-Diacylglycerol synthetase (Ecoli), encoded by WP_019948978.1.
- 3-Oxododecanoyl-CoA + H+ + NADH ⇌ (S)-3-Hydroxydodecanoyl-CoA + NAD+ in the cytosol. 3-hydroxyacyl-CoA dehydrogenase (3-oxododecanoyl-CoA) (EC 1.1.1.35), encoded by WP_019946625.1 or WP_019948450.1.
- (S)-3-Hydroxydodecanoyl-CoA + NAD+ → 3-Oxododecanoyl-CoA + H+ + NADH in the cytosol. 3-hydroxyacyl-CoA dehydrogenase (3-oxododecanoyl-CoA) (EC 1.1.1.35), encoded by WP_019948086.1.
- 3-Oxotetradecanoyl-CoA + H+ + NADH ⇌ (S)-3-Hydroxytetradecanoyl-CoA + NAD+ in the cytosol. 3-hydroxyacyl-CoA dehydrogenase (3-oxotetradecanoyl-CoA) (EC 1.1.1.35), encoded by WP_019946625.1 or WP_019948450.1.
- (S)-3-Hydroxytetradecanoyl-CoA + NAD+ → 3-Oxotetradecanoyl-CoA + H+ + NADH in the cytosol. 3-hydroxyacyl-CoA dehydrogenase (3-oxotetradecanoyl-CoA) (EC 1.1.1.35), encoded by WP_019948086.1.
- 3-Oxooctadecanoyl-CoA + H+ + NADH ⇌ (S)-3-Hydroxyoctadecanoyl-CoA + NAD+ in the cytosol. 3-hydroxyacyl-CoA dehydrogenase (3-oxooctadecanoyl-CoA), peroxisomal (EC 1.1.1.35), encoded by WP_019946625.1.
- (S)-3-Hydroxyoctadecanoyl-CoA + NAD+ → 3-Oxooctadecanoyl-CoA + H+ + NADH in the cytosol. 3-hydroxyacyl-CoA dehydrogenase (3-oxooctadecanoyl-CoA) (EC 1.1.1.35), encoded by WP_019948086.1.